Selenocysteinyl-tRNA(Sec) biosynthesis in Amylolactobacillus amylophilus DSM 20533 = JCM 1125

Class: Aminoacyl-tRNA biosynthesis. Proteins placed by automatic annotation (unreviewed entries).

Sub-pathway: L-seryl-tRNA(Sec) from L-serine and tRNA(Sec)
Step 1 of 1: serine--tRNA ligase (EC 6.1.1.11). Genes: serS (FD40_GL000062, A0A0R1YMK6)
  tRNA(Sec) + L-serine + ATP = L-seryl-tRNA(Sec) + AMP + diphosphate + H(+) [RHEA:42580]
  tRNA(Ser) + L-serine + ATP = L-seryl-tRNA(Ser) + AMP + diphosphate + H(+) [RHEA:12292]

Not placed at a step:
Other members. Genes: serS (LA20533_05990, A0A1L6XCX7)
